# Gpr161
Organism: Rattus norvegicus (translated from human by orthology)
Evidence: text mining, prediction, high-throughput screens or automatic expansion of pathway diagrams; not curated as such by hand
Identifier: F1M5Q2

Text-mined or predicted regulation:
1. Transcription factors without a cited paper, each regulates transcription of Gpr161: A0A8I5ZMQ8, Egr1, Gata3, Hnf4a, Mitf, Tfap2c [PAZAR, DoRothEA confidence D]; Sox11 [ReMap, DoRothEA confidence D]